# Cellular respiration > oxidative phosphorylation > cytochrome c > CCM cytochrome c maturation system (system I)

Organism: Lotus japonicus
Source: MapMan bin assignment (MapMan store resource 543)

Cellular respiration > oxidative phosphorylation > cytochrome c > CCM cytochrome c maturation system (system I) > CcmABC complex (5):
g9jlu5, g9jlv0, lotjagi2g1v0077200_lc, lotjagi4g1v0286000, lotjagi5g1v0122600

Cellular respiration > oxidative phosphorylation > cytochrome c > CCM cytochrome c maturation system (system I) > heme chaperone (CcmE) (1):
- lotjagi3g1v0494200

Cellular respiration > oxidative phosphorylation > cytochrome c > CCM cytochrome c maturation system (system I) > apocytochrome-heme assembly complex (3):
lotjagi3g1v0367200 lotjagi5g1v0122500 g9jlu4

Identifier: 2.4.4.2
Parent bin: Cellular respiration > oxidative phosphorylation > cytochrome c
Child terms with annotated genes: Cellular respiration > oxidative phosphorylation > cytochrome c > CCM cytochrome c maturation system (system I) > CcmABC complex (5); Cellular respiration > oxidative phosphorylation > cytochrome c > CCM cytochrome c maturation system (system I) > heme chaperone (CcmE) (1); Cellular respiration > oxidative phosphorylation > cytochrome c > CCM cytochrome c maturation system (system I) > apocytochrome-heme assembly complex (3)
